Methanogenesis from CO(2) in Methanosarcina vacuolata Z-761

Class: One-carbon metabolism. Proteins placed by automatic annotation (unreviewed entries).

Sub-pathway: 5,10-methenyl-5,6,7,8-tetrahydromethanopterin from CO(2)
Step 1 of 3: formylmethanofuran dehydrogenase (EC 1.2.7.12). Genes: MSVAZ_0452 (A0A0E3LGL3), MSVAZ_2688 (A0A0E3Q7N7), MSVAZ_3309 (A0A0E3Q9H5)
  N-formylmethanofuran + 2 oxidized [2Fe-2S]-[ferredoxin] + H2O = methanofuran + 2 reduced [2Fe-2S]-[ferredoxin] + CO2 + H(+) [RHEA:19841]
Step 2 of 3: formylmethanofuran--tetrahydromethanopterin N-formyltransferase (EC 2.3.1.101). Genes: ftr (MSVAZ_3505, A0A0E3Q9T4)
  N-formylmethanofuran + 5,6,7,8-tetrahydromethanopterin + H(+) = N(5)-formyl-5,6,7,8-tetrahydromethanopterin + methanofuran [RHEA:18061]
Step 3 of 3: methenyltetrahydromethanopterin cyclohydrolase (EC 3.5.4.27). Genes: mch (MSVAZ_1281, A0A0E3Q4B5)
  5,10-methenyl-5,6,7,8-tetrahydromethanopterin + H2O = N(5)-formyl-5,6,7,8-tetrahydromethanopterin + H(+) [RHEA:19053]

Sub-pathway: 5,10-methylene-5,6,7,8-tetrahydromethanopterin from 5,10-methenyl-5,6,7,8-tetrahydromethanopterin (coenzyme F420 route)
Step 1 of 1: methylenetetrahydromethanopterin dehydrogenase (EC 1.5.98.1). Genes: mtd (MSVAZ_0176, A0A0E3Q058)
  5,10-methylenetetrahydromethanopterin + oxidized coenzyme F420-(gamma-L-Glu)(n) + 2 H(+) = 5,10-methenyl-5,6,7,8-tetrahydromethanopterin + reduced coenzyme F420-(gamma-L-Glu)(n) [RHEA:16721]

Sub-pathway: methyl-coenzyme M from 5,10-methylene-5,6,7,8-tetrahydromethanopterin
Step 1 of 2: 5,10-methylenetetrahydromethanopterin reductase (EC 1.5.98.2). Genes: mer (MSVAZ_0679, A0A0E3Q3W3)
  5-methyl-5,6,7,8-tetrahydromethanopterin + oxidized coenzyme F420-(gamma-L-Glu)(n) + H(+) = 5,10-methylenetetrahydromethanopterin + reduced coenzyme F420-(gamma-L-Glu)(n) [RHEA:21144]
Step 2 of 2: tetrahydromethanopterin S-methyltransferase (EC 7.2.1.4). Genes: mtrC (MSVAZ_0287, A0A0E3LGI0), mtrH (MSVAZ_0292, A0A0E3LGI1), mtrA (MSVAZ_0289, A0A0E3Q0D8), MSVAZ_0288 (A0A0E3Q211), mtrD (MSVAZ_0286, A0A0E3Q2F7), mtrF (MSVAZ_0290, A0A0E3Q2K3), mtrE (MSVAZ_0285, A0A0E3Q2X5), mtrG (MSVAZ_0291, A0A0E3Q2Y0)
  5-methyl-5,6,7,8-tetrahydromethanopterin + coenzyme M + 2 Na(+)(in) = 5,6,7,8-tetrahydromethanopterin + methyl-coenzyme M + 2 Na(+)(out) [RHEA:53492]
